Organism: Thellungiella parvula
Source: PlantRegMap
Method: promoter motif matches that lie in conserved elements or pass the FunTFBS conservation filter

Targets with a motif in a conserved element (8):
Tp1g15540, Tp1g20510, Tp1g23870, Tp4g10140, Tp4g21340, Tp6g28570, Tp7g00730, Tp7g31910

Regulon: Tp3g02640 targets
